A KEGG organism pathway
Organism: Actibacterium sp. EMB200-NS6 (Prokaryotes > Bacteria > Alphaproteobacteria > Actibacterium)
The steps and any description are KEGG's general ones. This genome's genes are matched to them by orthology.
Only part of this genome's gene assignments is listed here.

[Reaction sequence 1]
(1) D-Fructose 6-phosphate + D-Glyceraldehyde 3-phosphate <=> D-Erythrose 4-phosphate + D-Xylulose 5-phosphate (R01067, EC 2.2.1.1). Catalysed by transketolase: TQ29_10750, TQ29_11255.
(2) D-Erythrose 4-phosphate + D-Fructose 6-phosphate <=> Sedoheptulose 7-phosphate + D-Glyceraldehyde 3-phosphate. Sedoheptulose 7-phosphate + D-Glyceraldehyde 3-phosphate <=> D-Erythrose 4-phosphate + D-Fructose 6-phosphate (R08575, EC 2.2.1.2). Catalysed by transaldolase: TQ29_05190.
(3) Sedoheptulose 7-phosphate + D-Glyceraldehyde 3-phosphate <=> D-Ribose 5-phosphate + D-Xylulose 5-phosphate (R01641, EC 2.2.1.1). Catalysed by transketolase: TQ29_10750, TQ29_11255.
(4) D-Xylulose 5-phosphate <=> D-Ribulose 5-phosphate. D-Ribulose 5-phosphate <=> D-Xylulose 5-phosphate (R01529, EC 5.1.3.1). Catalysed by ribulose-phosphate 3-epimerase: TQ29_11290.
(5) D-Ribulose 5-phosphate <=> D-Ribose 5-phosphate. D-Ribose 5-phosphate <=> D-Ribulose 5-phosphate (R01056, EC 5.3.1.6). Catalysed by ribose 5-phosphate isomerase A: TQ29_12015.

[Reaction sequence 2]
(1) beta-D-Glucose 6-phosphate => D-Glucono-1,5-lactone 6-phosphate. beta-D-Glucose 6-phosphate + NADP+ <=> D-Glucono-1,5-lactone 6-phosphate + NADPH + H+ (R02736, EC 1.1.1.363, 1.1.1.49). Catalysed by glucose-6-phosphate 1-dehydrogenase: TQ29_07795.
(2) D-Glucono-1,5-lactone 6-phosphate => 6-Phospho-D-gluconate. D-Glucono-1,5-lactone 6-phosphate + H2O <=> 6-Phospho-D-gluconate (R02035, EC 3.1.1.31). Catalysed by 6-phosphogluconolactonase: TQ29_07800.
(3) 6-Phospho-D-gluconate => 2-Dehydro-3-deoxy-6-phospho-D-gluconate. 6-Phospho-D-gluconate <=> 2-Dehydro-3-deoxy-6-phospho-D-gluconate + H2O (R02036, EC 4.2.1.12). Catalysed by phosphogluconate dehydratase: TQ29_07440.
(4) 2-Dehydro-3-deoxy-6-phospho-D-gluconate <=> D-Glyceraldehyde 3-phosphate + Pyruvate (R05605, EC 4.1.2.14). Catalysed by 2-dehydro-3-deoxyphosphogluconate aldolase / (4S)-4-hydroxy-2-oxoglutarate aldolase: TQ29_10435.

[Reaction sequence 3 (genes listed for only part of it)]
(1) beta-D-Glucose 6-phosphate => D-Glucono-1,5-lactone 6-phosphate. Reaction R02736 (TQ29_07795), as in step 1 of reaction sequence 2. Alternatively: beta-D-Glucose 6-phosphate + NAD+ <=> D-Glucono-1,5-lactone 6-phosphate + NADH + H+ (R10907, EC 1.1.1.363). Catalysed by glucose-6-phosphate 1-dehydrogenase: TQ29_07795.
(2) D-Glucono-1,5-lactone 6-phosphate => 6-Phospho-D-gluconate. Reaction R02035 (TQ29_07800), as in step 2 of reaction sequence 2.
(3) 6-Phospho-D-gluconate => D-Ribulose 5-phosphate. Reaction R01528 or R10221.
(4) D-Ribulose 5-phosphate <=> D-Xylulose 5-phosphate. Reaction R01529 (TQ29_11290), as in step 4 of reaction sequence 1.
(5) From the product of step 3: D-Ribulose 5-phosphate <=> D-Ribose 5-phosphate. Reaction R01056 (TQ29_12015), as in step 5 of reaction sequence 1.
(6) D-Ribose 5-phosphate + D-Xylulose 5-phosphate <=> Sedoheptulose 7-phosphate + D-Glyceraldehyde 3-phosphate. Reaction R01641 (TQ29_10750, TQ29_11255), as in step 3 of reaction sequence 1.
(7) Sedoheptulose 7-phosphate + D-Glyceraldehyde 3-phosphate <=> D-Erythrose 4-phosphate + D-Fructose 6-phosphate. Reaction R08575 (TQ29_05190), as in step 2 of reaction sequence 1.
(8) D-Erythrose 4-phosphate + D-Xylulose 5-phosphate <=> D-Fructose 6-phosphate + D-Glyceraldehyde 3-phosphate. Reaction R01067 (TQ29_10750, TQ29_11255), as in step 1 of reaction sequence 1.
(9) D-Fructose 6-phosphate <=> alpha-D-Glucose 6-phosphate. alpha-D-Glucose 6-phosphate <=> D-Fructose 6-phosphate (R13199, EC 5.3.1.9). Catalysed by glucose-6-phosphate isomerase: TQ29_07805.
(10) alpha-D-Glucose 6-phosphate <=> beta-D-Glucose 6-phosphate (R02739, EC 5.3.1.9). Catalysed by glucose-6-phosphate isomerase: TQ29_07805.

[Reaction sequence 4 (genes listed for only part of it)]
(1) D-Ribulose 5-phosphate + Formaldehyde <=> D-arabino-Hex-3-ulose 6-phosphate. Reaction R05338.
(2) D-arabino-Hex-3-ulose 6-phosphate <=> D-Fructose 6-phosphate. Reaction R05339.
(3) D-Fructose 6-phosphate => D-Fructose 1,6-bisphosphate. ATP + D-Fructose 6-phosphate <=> ADP + D-Fructose 1,6-bisphosphate (R00756, EC 2.7.1.11). Catalysed by 6-phosphofructokinase 2: TQ29_10050.
(4) D-Fructose 1,6-bisphosphate <=> D-Glyceraldehyde 3-phosphate. D-Fructose 1,6-bisphosphate <=> Glycerone phosphate + D-Glyceraldehyde 3-phosphate (R01068, EC 4.1.2.13). Catalysed by fructose-bisphosphate aldolase, class II: TQ29_11270; fructose-bisphosphate aldolase, class I: TQ29_08225.

[Further reactions]
D-Ribose 5-phosphate <=> 5-Phospho-alpha-D-ribose 1-diphosphate. ATP + D-Ribose 5-phosphate <=> AMP + 5-Phospho-alpha-D-ribose 1-diphosphate (R01049, EC 2.7.6.1). Catalysed by ribose-phosphate pyrophosphokinase: TQ29_03050.
D-Fructose 1,6-bisphosphate => D-Fructose 6-phosphate. D-Fructose 1,6-bisphosphate + H2O <=> D-Fructose 6-phosphate + Orthophosphate (R00762, EC 3.1.3.11). Catalysed by fructose-1,6-bisphosphatase I: TQ29_11245; fructose-1,6-bisphosphatase II / sedoheptulose-1,7-bisphosphatase: glpX (TQ29_13510).
alpha-D-Glucose 6-phosphate <=> beta-D-Fructose 6-phosphate (R02740, EC 5.3.1.9). Catalysed by glucose-6-phosphate isomerase: TQ29_07805.
D-Gluconic acid => 2-Keto-D-gluconic acid. D-Gluconic acid + FAD <=> 2-Keto-D-gluconic acid + FADH2 (R01741, EC 1.1.99.3). Catalysed by gluconate 2-dehydrogenase alpha chain: TQ29_15610; gluconate 2-dehydrogenase gamma chain: TQ29_15615.
D-Glycerate => 2-Phospho-D-glycerate. D-Glycerate + ATP <=> 2-Phospho-D-glycerate + ADP (R08572, EC 2.7.1.165). Catalysed by glycerate 2-kinase: TQ29_13565.
D-Ribose <=> D-Ribose 5-phosphate. ATP + D-Ribose <=> ADP + D-Ribose 5-phosphate (R01051, EC 2.7.1.15). Catalysed by ribokinase: TQ29_00255.
alpha-D-Ribose 1-phosphate <=> D-Ribose 5-phosphate (R01057, EC 5.4.2.2, 5.4.2.7). Catalysed by phosphoglucomutase: TQ29_12860; phosphopentomutase: TQ29_04330.
2-Deoxy-D-ribose 1-phosphate <=> 2-Deoxy-D-ribose 5-phosphate (R02749, EC 5.4.2.7). Catalysed by phosphopentomutase: TQ29_04330.
2-Deoxy-D-ribose 5-phosphate <=> D-Glyceraldehyde 3-phosphate. 2-Deoxy-D-ribose 5-phosphate <=> D-Glyceraldehyde 3-phosphate + Acetaldehyde (R01066, EC 4.1.2.4). Catalysed by deoxyribose-phosphate aldolase: TQ29_14550.
Deoxyribose <=> 2-Deoxy-D-ribose 5-phosphate. 2-Deoxy-D-ribose 5-phosphate + ADP <=> Deoxyribose + ATP (R02750, EC 2.7.1.15). Catalysed by ribokinase: TQ29_00255.
D-Ribose 1,5-bisphosphate => 5-Phospho-alpha-D-ribose 1-diphosphate. D-Ribose 1,5-bisphosphate + ATP <=> 5-Phospho-alpha-D-ribose 1-diphosphate + ADP (R06836, EC 2.7.4.23). Catalysed by ribose 1,5-bisphosphokinase: TQ29_11330.

The pathway described above: Pentose phosphate pathway - Actibacterium sp. EMB200-NS6
KEGG pathway con00030
Class: Metabolism > Carbohydrate metabolism

[Modules complete in this genome]
PRPP biosynthesis, ribose-5P => PRPP (M00005)
Pentose phosphate pathway, non-oxidative phase, fructose-6P => ribose-5P (M00007)
Entner-Doudoroff pathway, glucose-6P => glyceraldehyde-3P + pyruvate (M00008)
